# Phytohormone action > signalling peptides > CRP (cysteine-rich-peptide) category > EPF/EPFL-peptide activity > EPF-peptide receptor (TMM)

Organism: Tripterygium wilfordii
Source: MapMan bin assignment (PLAZA 5.0)

Genes assigned to this bin (2):
- TWI59G0196
- TWI12G0860

Identifier: 11.10.2.3.3
Parent bin: Phytohormone action > signalling peptides > CRP (cysteine-rich-peptide) category > EPF/EPFL-peptide activity
